Redox homeostasis > thiol-based redox regulation > thioredoxin activities > H-type thioredoxin
Zea mays, MapMan bin assignment (PLAZA 5.0)

Identifier: 10.4.3.2
Parent bin: Redox homeostasis > thiol-based redox regulation > thioredoxin activities

Genes assigned to this bin (10):
- LOC100193620 (Thioredoxin)
- LOC100216603 (uncharacterized LOC100216603)
- LOC100280800 (uncharacterized LOC100280800)
- LOC100280833 (thioredoxin H-type)
- LOC100856910 (thioredoxin H-type 5)
- LOC100856942 (uncharacterized LOC100856942)
- LOC103630494 (thioredoxin H5)
- LOC541940 (thioredoxin h-like protein)
- LOC606450 (thioredoxin h1 protein)
- LOC606487 (uncharacterized LOC606487)
